Organism: Digitaria exilis
Source: MapMan bin assignment (PLAZA 5.0)

Genes assigned to this bin (6):
Dexi2B01G0022770, Dexi2A01G0024110, Dexi1A01G0006960, Dexi4A01G0019500, Dexi4B01G0018980, Dexi1B01G0006610

MapMan bin: Protein modification > phosphorylation > TKL protein kinase superfamily > receptor-like protein kinase (RLCK-XV)
Identifier: 18.4.1.44
Parent bin: Protein modification > phosphorylation > TKL protein kinase superfamily
